Photosynthesis > photophosphorylation > chlororespiration > NADH dehydrogenase-like (NDH) complex > subcomplex B > component PnsB4/NDF6
Oropetium thomaeum, MapMan bin assignment (PLAZA 5.0)

Identifier: 1.1.8.1.3.4
Parent bin: Photosynthesis > photophosphorylation > chlororespiration > NADH dehydrogenase-like (NDH) complex > subcomplex B

Genes assigned to this bin (1):
- Ot_Chr1_g04182
